Pantothenate and CoA biosynthesis - Fontisubflavum oceani
KEGG pathway rhoc00770
Organism: Fontisubflavum oceani (Prokaryotes > Bacteria > Alphaproteobacteria > Fontisubflavum)
Genes are placed on KEGG's reference pathway by orthology. The organism may not use every step.
Class: Metabolism > Metabolism of cofactors and vitamins

## Coenzyme A biosynthesis, pantothenate => CoA (module M00120, complete in this genome)
1) Pantothenate => D-4'-Phosphopantothenate. ATP + Pantothenate <=> ADP + D-4'-Phosphopantothenate (R03018, EC 2.7.1.33). Catalysed by type III pantothenate kinase: QTA57_00100.
2) D-4'-Phosphopantothenate => (R)-4'-Phosphopantothenoyl-L-cysteine. CTP + D-4'-Phosphopantothenate + L-Cysteine <=> CMP + Diphosphate + (R)-4'-Phosphopantothenoyl-L-cysteine (R04231, EC 6.3.2.5). Catalysed by phosphopantothenoylcysteine decarboxylase / phosphopantothenate---cysteine ligase: coaBC (QTA57_01615).
3) (R)-4'-Phosphopantothenoyl-L-cysteine => Pantetheine 4'-phosphate. (R)-4'-Phosphopantothenoyl-L-cysteine <=> Pantetheine 4'-phosphate + CO2 (R03269, EC 4.1.1.36). Catalysed by phosphopantothenoylcysteine decarboxylase / phosphopantothenate---cysteine ligase: coaBC.
4) Pantetheine 4'-phosphate <=> Dephospho-CoA. ATP + Pantetheine 4'-phosphate <=> Diphosphate + Dephospho-CoA (R03035, EC 2.7.7.3). Catalysed by pantetheine-phosphate adenylyltransferase: coaD (QTA57_12635).
5) Dephospho-CoA => CoA. ATP + Dephospho-CoA <=> ADP + CoA (R00130, EC 2.7.1.24). Catalysed by dephospho-CoA kinase: coaE (QTA57_04850).

## Pyrimidine degradation, uracil => beta-alanine, thymine => 3-aminoisobutanoate (module M00046, complete in this genome)
1) Uracil <=> 5,6-Dihydrouracil. 5,6-Dihydrouracil + NAD+ <=> Uracil + NADH + H+ (R00977, EC 1.3.1.1). Catalysed by dihydropyrimidine dehydrogenase (NAD+) subunit PreT: QTA57_16960; dihydropyrimidine dehydrogenase (NAD+) subunit PreA: preA (QTA57_16955).
2) 5,6-Dihydrouracil => 3-Ureidopropionate. 5,6-Dihydrouracil + H2O <=> 3-Ureidopropionate (R02269, EC 3.5.2.2). Catalysed by dihydropyrimidinase: hydA (QTA57_04490).
3) 3-Ureidopropionate => beta-Alanine. 3-Ureidopropionate + H2O <=> beta-Alanine + CO2 + Ammonia (R00905, EC 3.5.1.6). Catalysed by beta-ureidopropionase / N-carbamoyl-L-amino-acid hydrolase: QTA57_03850, QTA57_16930.
4) New starting compound: Thymine => (R)-5,6-Dihydrothymine. (R)-5,6-Dihydrothymine + NAD+ <=> Thymine + NADH + H+ (R11026, EC 1.3.1.1). Catalysed by dihydropyrimidine dehydrogenase (NAD+) subunit PreT: QTA57_16960; dihydropyrimidine dehydrogenase (NAD+) subunit PreA: preA.
5) (R)-5,6-Dihydrothymine => (R)-3-Ureidoisobutyrate. (R)-5,6-Dihydrothymine + H2O <=> (R)-3-Ureidoisobutyrate (R03055, EC 3.5.2.2). Catalysed by dihydropyrimidinase: hydA.
6) (R)-3-Ureidoisobutyrate => (R)-3-Amino-2-methylpropanoate. (R)-3-Ureidoisobutyrate + H2O <=> (R)-3-Amino-2-methylpropanoate + CO2 + Ammonia (R04666, EC 3.5.1.6). Catalysed by beta-ureidopropionase / N-carbamoyl-L-amino-acid hydrolase: QTA57_03850, QTA57_16930.

## Further reactions
* L-Valine <=> 3-Methyl-2-oxobutanoic acid. L-Valine + 2-Oxoglutarate <=> 3-Methyl-2-oxobutanoic acid + L-Glutamate (R01214, EC 2.6.1.42). Catalysed by branched-chain amino acid aminotransferase: QTA57_01700, QTA57_04455.
* 3-Aminopropanal => beta-Alanine. 3-Aminopropanal + NAD+ + H2O <=> beta-Alanine + NADH + H+ (R00904, EC 1.2.1.3). Catalysed by aldehyde dehydrogenase (NAD+): QTA57_02000, QTA57_02065, QTA57_03950, QTA57_10130.
* Pantetheine 4'-phosphate <=> Dephospho-CoA. Dephospho-CoA + H2O <=> Pantetheine 4'-phosphate + AMP (R03036, EC 3.6.1.9). Catalysed by nucleoside triphosphate diphosphatase: mazG (QTA57_13440).
* CoA + Apo-[acyl-carrier protein] => Acyl-carrier protein + Adenosine 3',5'-bisphosphate. CoA + Apo-[acyl-carrier protein] <=> Adenosine 3',5'-bisphosphate + Acyl-carrier protein (R01625, EC 2.7.8.7). Catalysed by holo-[acyl-carrier protein] synthase: acpS (QTA57_07050).
* Pyruvate => (S)-2-Acetolactate. (S)-2-Acetolactate + CO2 <=> 2 Pyruvate (R00226, EC 2.2.1.6). Catalysed by acetolactate synthase I/III small subunit: ilvN (QTA57_12525).
* (S)-2-Acetolactate => (R)-2,3-Dihydroxy-3-methylbutanoate. (R)-2,3-Dihydroxy-3-methylbutanoate + NADP+ <=> (S)-2-Acetolactate + NADPH + H+ (R04439, EC 1.1.1.86). Catalysed by ketol-acid reductoisomerase: ilvC (QTA57_18100).
* (R)-2,3-Dihydroxy-3-methylbutanoate => 3-Methyl-2-oxobutanoic acid. (R)-2,3-Dihydroxy-3-methylbutanoate <=> 3-Methyl-2-oxobutanoic acid + H2O (R04441, EC 4.2.1.9). Catalysed by dihydroxy-acid dehydratase: ilvD (QTA57_04690).
* Pantetheine => Pantetheine 4'-phosphate. ATP + Pantetheine <=> ADP + Pantetheine 4'-phosphate (R02971, EC 2.7.1.33). Catalysed by type III pantothenate kinase: QTA57_00100.
* N-((R)-Pantothenoyl)-L-cysteine => (R)-4'-Phosphopantothenoyl-L-cysteine. ATP + N-((R)-Pantothenoyl)-L-cysteine <=> ADP + (R)-4'-Phosphopantothenoyl-L-cysteine (R04391, EC 2.7.1.33). Catalysed by type III pantothenate kinase: QTA57_00100.

## Modules complete in this genome
* Pyrimidine degradation, uracil => beta-alanine, thymine => 3-aminoisobutanoate (M00046)
* Coenzyme A biosynthesis, pantothenate => CoA (M00120)
